Organism: Capsella rubella. PlantSEED functional roles with their genes and reactions; genes were assigned by protein similarity to curated Arabidopsis enzymes.

Beta-ureidopropionase (EC 3.5.1.6)
  genes: Carubv10028406m
  H2O + 2 H+ + 3-Ureidopropanoate => CO2 + NH3 + beta-Alanine
Dihydropyrimidine dehydrogenase (EC 1.3.1.2)
  genes: Carubv10016080m
  NADP + Hydrouracil <=> NADPH + H+ + Uracil
Dihydropyrimidinase (EC 3.5.2.2)
  genes: Carubv10000700m
  H2O + Hydrouracil <=> H+ + 3-Ureidopropanoate

PlantSEED subsystem: Beta alanine biosynthesis.
Class: Amino acids
MetaCyc pathways covered: uracil degradation I (reductive)